Toll Like Receptor 7/8 (TLR7/8) Cascade

Organism: Plasmodium falciparum
Source: Reactome R-PFA-168181; GO: toll-like receptor signaling pathway (GO:0002224)

Inferred computationally, by protein orthology, from the curated human pathway; names of forms and residue numbers follow that pathway's proteins.

Parent pathway: Toll-like Receptor Cascades
Contains the pathways:
- MyD88 dependent cascade initiated on endosome

References, PMID: 12032557, 15665823, 23123977, 32433612, 14976262, 11812998, 14976261

Members (sub-pathways included) (9): CDPK1, CDPK2, CDPK3, CDPK4, PF3D7_0926000, PF3D7_1104900, PF3D7_1352600, Q7KQK7, Q8IID5